Organism: Pedobacter psychroterrae. Proteins placed by automatic annotation (unreviewed entries).

Sub-pathway: 5,6,7,8-tetrahydrofolate from 7,8-dihydrofolate
Step 1 of 1: dihydrofolate reductase (EC 1.5.1.3). Genes: EZ437_14205 (A0A4R0NM36)
  (6S)-5,6,7,8-tetrahydrofolate + NADP(+) = 7,8-dihydrofolate + NADPH + H(+) [RHEA:15009]

Not placed at a step:
Other members. Genes: folK (EZ437_14735, A0A4R0NMX7)

Pathway: tetrahydrofolate biosynthesis (cofactor biosynthesis) in Pedobacter psychroterrae.
